Cell Envelope Biosynthesis in Halomonas gudaonensis CGMCC 1 6133
Subsystem of EMBL GEMs Halomonas gudaonensis CGMCC 1 6133, a genome-scale metabolic model of Halomonas gudaonensis CGMCC 1 6133. It holds 113 reactions and 41 genes.
The model file names no subsystems; reactions are grouped by the subsystem or pathway that their identifiers have in BiGG, VMH, KEGG or MetaCyc, so a group may be only a fragment of its pathway.

1. 3-oxoacyl-[acyl-carrier-protein] reductase (n-C4:0), EC 1.1.1.100
   Acetoacetyl-ACP + H+ + NADPH <=> (3R)-3-Hydroxyacyl-[acyl-carrier protein] + NADP+  (cytosol)
   Genes: WP_089682316.1 or WP_089684017.1 or WP_089685276.1

2. 3-hydroxyacyl-[acyl-carrier-protein] dehydratase (n-C4:0), EC 4.2.1.58
   (3R)-3-Hydroxyacyl-[acyl-carrier protein] => But-2-enoyl-[acyl-carrier protein] + H2O  (cytosol)
   Genes: WP_089683878.1 or WP_089688491.1

3. Enoyl-[acyl-carrier-protein] reductase (NADPH) (n-C4:0), EC 2.3.1.86
   But-2-enoyl-[acyl-carrier protein] + H+ + NADPH => Butyryl-ACP (n-C4:0ACP) + NADP+  (cytosol)

4. 3-oxoacyl-[acyl-carrier-protein] synthase (n-C6:0), EC 2.3.1.86
   Butyryl-ACP (n-C4:0ACP) + H+ + Malonyl-[acyl-carrier protein] => 3-Oxohexanoyl-[acyl-carrier protein] + Acyl carrier protein + CO2  (cytosol)
   Genes: WP_089682207.1 or WP_089682317.1 or WP_089688493.1 or WP_089689173.1

5. 3-oxoacyl-[acyl-carrier-protein] reductase (n-C6:0), EC 2.3.1.86
   3-Oxohexanoyl-[acyl-carrier protein] + H+ + NADPH <=> (R)-3-Hydroxyhexanoyl-[acyl-carrier protein] + NADP+  (cytosol)
   Genes: WP_089682316.1 or WP_089684017.1 or WP_089685276.1

6. 3-hydroxyacyl-[acyl-carrier-protein] dehydratase (n-C6:0), EC 4.2.1.59
   (R)-3-Hydroxyhexanoyl-[acyl-carrier protein] => H2O + Trans-Hex-2-enoyl-[acyl-carrier protein]  (cytosol)
   Genes: WP_089683878.1 or WP_089688491.1

7. Enoyl-[acyl-carrier-protein] reductase (NADH) (n-C6:0), EC 2.3.1.-
   H+ + NADH + Trans-Hex-2-enoyl-[acyl-carrier protein] => Hexanoyl-ACP (n-C6:0ACP) + NAD+  (cytosol)

8. 3-oxoacyl-[acyl-carrier-protein] synthase (n-C8:0), EC 2.3.1.86
   H+ + Hexanoyl-ACP (n-C6:0ACP) + Malonyl-[acyl-carrier protein] => 3-Oxooctanoyl-[acyl-carrier protein] + Acyl carrier protein + CO2  (cytosol)
   Genes: WP_089682207.1 or WP_089682317.1 or WP_089688493.1 or WP_089689173.1

9. 3-oxoacyl-[acyl-carrier-protein] reductase (n-C8:0), EC 2.3.1.86
   3-Oxooctanoyl-[acyl-carrier protein] + H+ + NADPH <=> (R)-3-Hydroxyoctanoyl-[acyl-carrier protein] + NADP+  (cytosol)
   Genes: WP_089682316.1 or WP_089684017.1 or WP_089685276.1

10. 3-hydroxyacyl-[acyl-carrier-protein] dehydratase (n-C8:0), EC 4.2.1.59
   (R)-3-Hydroxyoctanoyl-[acyl-carrier protein] => H2O + Trans-Oct-2-enoyl-[acyl-carrier protein]  (cytosol)
   Genes: WP_089683878.1 or WP_089688491.1

11. Enoyl-[acyl-carrier-protein] reductase (NADH) (n-C8:0), EC 2.3.1.-
   H+ + NADH + Trans-Oct-2-enoyl-[acyl-carrier protein] => NAD+ + Octanoyl-ACP (n-C8:0ACP)  (cytosol)

12. 3-oxoacyl-[acyl-carrier-protein] synthase (n-C10:0), EC 2.3.1.86
   H+ + Malonyl-[acyl-carrier protein] + Octanoyl-ACP (n-C8:0ACP) => 3-Oxodecanoyl-[acyl-carrier protein] + Acyl carrier protein + CO2  (cytosol)
   Genes: WP_089682207.1 or WP_089682317.1 or WP_089688493.1 or WP_089689173.1

13. 3-oxoacyl-[acyl-carrier-protein] reductase (n-C10:0), EC 2.3.1.86
   3-Oxodecanoyl-[acyl-carrier protein] + H+ + NADPH <=> (R)-3-Hydroxydecanoyl-[acyl-carrier protein] + NADP+  (cytosol)
   Genes: WP_089682316.1 or WP_089684017.1 or WP_089685276.1

14. 3-hydroxyacyl-[acyl-carrier-protein] dehydratase (n-C10:0), EC 4.2.1.59
   (R)-3-Hydroxydecanoyl-[acyl-carrier protein] => H2O + Trans-Dec-2-enoyl-[acyl-carrier protein]  (cytosol)
   Genes: WP_089683878.1 or WP_089688491.1

15. Trans-2-decenoyl-ACP isomerase
   Trans-Dec-2-enoyl-[acyl-carrier protein] <=> Cis-dec-3-enoyl-[acyl-carrier protein] (n-C10:1)  (cytosol)
   Genes: WP_089688491.1

16. 3-oxoacyl-[acyl-carrier-protein] synthase (n-C12:1), EC 2.3.1.41
   Cis-dec-3-enoyl-[acyl-carrier protein] (n-C10:1) + H+ + Malonyl-[acyl-carrier protein] => 3-oxo-cis-dodec-5-enoyl-[acyl-carrier protein] + Acyl carrier protein + CO2  (cytosol)
   Genes: WP_089682207.1 or WP_089688493.1 or WP_089689173.1

17. 3-oxoacyl-[acyl-carrier-protein] reductase (n-C12:1), EC 1.1.1.100
   3-oxo-cis-dodec-5-enoyl-[acyl-carrier protein] + H+ + NADPH => (R)-3-hydroxy-cis-dodec-5-enoyl-[acyl-carrier protein] + NADP+  (cytosol)
   Genes: WP_089682316.1 or WP_089684017.1 or WP_089685276.1

18. 3-hydroxyacyl-[acyl-carrier-protein] dehydratase (n-C12:1), EC 4.2.1.61
   (R)-3-hydroxy-cis-dodec-5-enoyl-[acyl-carrier protein] => H2O + Trans-3-cis-5-dodecenoyl-[acyl-carrier protein]  (cytosol)
   Genes: WP_089683878.1 or WP_089688491.1

19. Enoyl-[acyl-carrier-protein] reductase (NADH) (n-C12:1), EC 1.3.1.9
   H+ + NADH + Trans-3-cis-5-dodecenoyl-[acyl-carrier protein] => Cis-dodec-5-enoyl-[acyl-carrier protein] (n-C12:1) + NAD+  (cytosol)

20. 3-oxoacyl-[acyl-carrier-protein] synthase (n-C14:1), EC 2.3.1.41
   Cis-dodec-5-enoyl-[acyl-carrier protein] (n-C12:1) + H+ + Malonyl-[acyl-carrier protein] => 3-oxo-cis-myristol-7-eoyl-[acyl-carrier protein] + Acyl carrier protein + CO2  (cytosol)
   Genes: WP_089682207.1 or WP_089688493.1 or WP_089689173.1

21. 3-oxoacyl-[acyl-carrier-protein] reductase (n-C14:1), EC 1.1.1.100
   3-oxo-cis-myristol-7-eoyl-[acyl-carrier protein] + H+ + NADPH => (R)-3-hydroxy-cis-myristol-7-eoyl-[acyl-carrier protein] + NADP+  (cytosol)
   Genes: WP_089682316.1 or WP_089684017.1 or WP_089685276.1

22. 3-hydroxyacyl-[acyl-carrier-protein] dehydratase (n-C14:1), EC 4.2.1.61
   (R)-3-hydroxy-cis-myristol-7-eoyl-[acyl-carrier protein] => H2O + Trans-3-cis-7-myristoleoyl-[acyl-carrier protein]  (cytosol)
   Genes: WP_089683878.1 or WP_089688491.1

23. Enoyl-[acyl-carrier-protein] reductase (NADH) (n-C14:1), EC 1.3.1.9
   H+ + NADH + Trans-3-cis-7-myristoleoyl-[acyl-carrier protein] => NAD+ + Cis-tetradec-7-enoyl-[acyl-carrier protein] (n-C14:1)  (cytosol)

24. 3-oxoacyl-[acyl-carrier-protein] synthase (n-C16:1), EC 2.3.1.41
   H+ + Malonyl-[acyl-carrier protein] + Cis-tetradec-7-enoyl-[acyl-carrier protein] (n-C14:1) => 3-oxo-cis-palm-9-eoyl-[acyl-carrier protein] + Acyl carrier protein + CO2  (cytosol)
   Genes: WP_089682207.1 or WP_089688493.1 or WP_089689173.1

25. 3-oxoacyl-[acyl-carrier-protein] reductase (n-C16:1), EC 1.1.1.100
   3-oxo-cis-palm-9-eoyl-[acyl-carrier protein] + H+ + NADPH => (R)-3-hydroxy-cis-palm-9-eoyl-[acyl-carrier protein] + NADP+  (cytosol)
   Genes: WP_089682316.1 or WP_089684017.1 or WP_089685276.1

26. 3-hydroxyacyl-[acyl-carrier-protein] dehydratase (n-C16:1), EC 4.2.1.61
   (R)-3-hydroxy-cis-palm-9-eoyl-[acyl-carrier protein] => H2O + Trans-3-cis-9-palmitoleoyl-[acyl-carrier protein]  (cytosol)
   Genes: WP_089683878.1 or WP_089688491.1

27. Enoyl-[acyl-carrier-protein] reductase (NADH) (n-C16:1), EC 1.3.1.9
   H+ + NADH + Trans-3-cis-9-palmitoleoyl-[acyl-carrier protein] => Cis-hexadec-9-enoyl-[acyl-carrier protein] (n-C16:1) + NAD+  (cytosol)

28. 3-oxoacyl-[acyl-carrier-protein] synthase (n-C18:1), EC 2.3.1.179
   H+ + Cis-hexadec-9-enoyl-[acyl-carrier protein] (n-C16:1) + Malonyl-[acyl-carrier protein] => 3-oxo-cis-vacc-11-enoyl-[acyl-carrier protein] + Acyl carrier protein + CO2  (cytosol)
   Genes: WP_089682207.1 or WP_089682317.1 or WP_089688493.1 or WP_089689173.1

29. 3-oxoacyl-[acyl-carrier-protein] reductase (n-C18:1), EC 1.1.1.100
   3-oxo-cis-vacc-11-enoyl-[acyl-carrier protein] + H+ + NADPH => (R)-3-hydroxy-cis-vacc-11-enoyl-[acyl-carrier protein] + NADP+  (cytosol)
   Genes: WP_089682316.1 or WP_089684017.1 or WP_089685276.1

30. 3-hydroxyacyl-[acyl-carrier-protein] dehydratase (n-C18:1), EC 4.2.1.61
   (R)-3-hydroxy-cis-vacc-11-enoyl-[acyl-carrier protein] => H2O + Trans-3-cis-11-vacceoyl-[acyl-carrier protein]  (cytosol)
   Genes: WP_089683878.1 or WP_089688491.1

31. Enoyl-[acyl-carrier-protein] reductase (NADH) (n-C18:1), EC 1.3.1.9
   H+ + NADH + Trans-3-cis-11-vacceoyl-[acyl-carrier protein] => NAD+ + Cis-octadec-11-enoyl-[acyl-carrier protein] (n-C18:1)  (cytosol)

32. Acyl-[acyl-carrier-protein] synthetase (n-C14:0), EC 6.2.1.20
   Acyl carrier protein + ATP + Tetradecanoate (n-C14:0) => AMP + Myristoyl-ACP (n-C14:0ACP) + Diphosphate  (cytosol)
   Genes: WP_023007108.1

33. 3-oxoacyl-[acyl-carrier-protein] synthase (n-C16:0), EC 2.3.1.86
   H+ + Malonyl-[acyl-carrier protein] + Myristoyl-ACP (n-C14:0ACP) => 3-Oxohexadecanoyl-[acyl-carrier protein] + Acyl carrier protein + CO2  (cytosol)
   Genes: WP_089682207.1 or WP_089682317.1 or WP_089688493.1 or WP_089689173.1

34. 3-oxoacyl-[acyl-carrier-protein] reductase (n-C16:0), EC 2.3.1.86
   3-Oxohexadecanoyl-[acyl-carrier protein] + H+ + NADPH <=> R-3-hydroxypalmitoyl-[acyl-carrier protein] + NADP+  (cytosol)
   Genes: WP_089682316.1 or WP_089684017.1 or WP_089685276.1

35. 3-hydroxyacyl-[acyl-carrier-protein] dehydratase (n-C16:0), EC 4.2.1.59
   R-3-hydroxypalmitoyl-[acyl-carrier protein] => H2O + Trans-Hexadec-2-enoyl-[acyl-carrier protein]  (cytosol)
   Genes: WP_089683878.1 or WP_089688491.1

36. Enoyl-[acyl-carrier-protein] reductase (NADH) (n-C16:0), EC 1.3.1.9
   H+ + NADH + Trans-Hexadec-2-enoyl-[acyl-carrier protein] => NAD+ + Palmitoyl-ACP (n-C16:0ACP)  (cytosol)

37. 3-oxoacyl-[acyl-carrier-protein] synthase (n-C18:0), EC 2.3.1.41
   H+ + Malonyl-[acyl-carrier protein] + Palmitoyl-ACP (n-C16:0ACP) => 3-Oxooctadecanoyl-[acyl-carrier protein] + Acyl carrier protein + CO2  (cytosol)
   Genes: WP_089682207.1 or WP_089682317.1 or WP_089688493.1 or WP_089689173.1

38. 3-oxoacyl-[acyl-carrier-protein] reductase (n-C18:0), EC 1.1.1.100
   3-Oxooctadecanoyl-[acyl-carrier protein] + H+ + NADPH <=> (R)-3-Hydroxyoctadecanoyl-[acyl-carrier protein] + NADP+  (cytosol)
   Genes: WP_089682316.1 or WP_089684017.1 or WP_089685276.1

39. 3-hydroxyacyl-[acyl-carrier-protein] dehydratase (n-C18:0), EC 4.2.1.61
   (R)-3-Hydroxyoctadecanoyl-[acyl-carrier protein] => H2O + Trans-octadec-2-enoyl-[acyl-carrier protein]  (cytosol)
   Genes: WP_089683878.1 or WP_089688491.1

40. Enoyl-[acyl-carrier-protein] reductase (NADH) (n-C18:0), EC 1.3.1.9
   H+ + NADH + Trans-octadec-2-enoyl-[acyl-carrier protein] => NAD+ + Octadecanoyl-ACP (n-C18:0ACP)  (cytosol)

41. Acyl-[acyl-carrier-protein] synthetase  (n-C14:1), EC 6.2.1.20
   Acyl carrier protein + ATP + Tetradecenoate (n-C14:1) => AMP + Diphosphate + Cis-tetradec-7-enoyl-[acyl-carrier protein] (n-C14:1)  (cytosol)
   Genes: WP_023007108.1

42. Fatty-acyl-ACP hydrolase, EC 3.1.2.14
   H2O + Cis-tetradec-7-enoyl-[acyl-carrier protein] (n-C14:1) => Acyl carrier protein + H+ + Tetradecenoate (n-C14:1)  (cytosol)
   Genes: WP_089686018.1

43. Acyl-[acyl-carrier-protein] synthetase  (n-C16:0), EC 6.2.1.20
   Acyl carrier protein + ATP + Hexadecanoate (n-C16:0) => AMP + Palmitoyl-ACP (n-C16:0ACP) + Diphosphate  (cytosol)
   Genes: WP_023007108.1

44. Fatty-acyl-ACP hydrolase, EC 3.1.2.14
   H2O + Palmitoyl-ACP (n-C16:0ACP) => Acyl carrier protein + H+ + Hexadecanoate (n-C16:0)  (cytosol)
   Genes: WP_089686018.1

45. Acyl-[acyl-carrier-protein] synthetase  (n-C16:1)
   Acyl carrier protein + ATP + Hexadecenoate (n-C16:1) => AMP + Cis-hexadec-9-enoyl-[acyl-carrier protein] (n-C16:1) + Diphosphate  (cytosol)
   Genes: WP_023007108.1

46. Fatty-acyl-ACP hydrolase, EC 3.1.2.14
   H2O + Cis-hexadec-9-enoyl-[acyl-carrier protein] (n-C16:1) => Acyl carrier protein + H+ + Hexadecenoate (n-C16:1)  (cytosol)
   Genes: WP_089686018.1

47. Acyl-[acyl-carrier-protein] synthetase  (n-C18:1)
   Acyl carrier protein + ATP + Octadecenoate (n-C18:1) => AMP + Cis-octadec-11-enoyl-[acyl-carrier protein] (n-C18:1) + Diphosphate  (cytosol)
   Genes: WP_023007108.1

48. Acyl-[acyl-carrier-protein] synthetase  (n-C18:0), EC 6.2.1.20
   Acyl carrier protein + ATP + Octadecanoate (n-C18:0) => AMP + Octadecanoyl-ACP (n-C18:0ACP) + Diphosphate  (cytosol)
   Genes: WP_023007108.1

49. Acyl-[acyl-carrier-protein] synthetase  (n-C12:0), EC 6.2.1.
   Acyl carrier protein + ATP + Dodecanoate (n-C12:0) => AMP + Dodecanoyl-ACP (n-C12:0ACP) + Diphosphate  (cytosol)
   Genes: WP_023007108.1

50. 3-oxoacyl-[acyl-carrier-protein] synthase (n-C14:0), EC 2.3.1.86
   Dodecanoyl-ACP (n-C12:0ACP) + H+ + Malonyl-[acyl-carrier protein] => 3-Oxotetradecanoyl-[acyl-carrier protein] + Acyl carrier protein + CO2  (cytosol)
   Genes: WP_089682207.1 or WP_089682317.1 or WP_089688493.1 or WP_089689173.1

51. 3-oxoacyl-[acyl-carrier-protein] reductase (n-C14:0), EC 2.3.1.86
   3-Oxotetradecanoyl-[acyl-carrier protein] + H+ + NADPH <=> (R)-3-Hydroxytetradecanoyl-[acyl-carrier protein] + NADP+  (cytosol)
   Genes: WP_089682316.1 or WP_089684017.1 or WP_089685276.1

52. 3-hydroxyacyl-[acyl-carrier-protein] dehydratase (n-C14:0), EC 4.2.1.59
   (R)-3-Hydroxytetradecanoyl-[acyl-carrier protein] => H2O + Trans-Tetradec-2-enoyl-[acyl-carrier protein]  (cytosol)
   Genes: WP_089683878.1 or WP_089688491.1

53. Enoyl-[acyl-carrier-protein] reductase (NADPH) (n-C14:0), EC 2.3.1.86
   H+ + NADPH + Trans-Tetradec-2-enoyl-[acyl-carrier protein] => Myristoyl-ACP (n-C14:0ACP) + NADP+  (cytosol)

54. Fatty-acyl-ACP hydrolase, EC 3.1.2.14
   H2O + Myristoyl-ACP (n-C14:0ACP) => Acyl carrier protein + H+ + Tetradecanoate (n-C14:0)  (cytosol)
   Genes: WP_089686018.1

55. Acyl-[acyl-carrier-protein] synthetase  (n-C10:0), EC 6.2.1.20
   Acyl carrier protein + ATP + Decanoate (n-C10:0) => AMP + Decanoyl-ACP (n-C10:0ACP) + Diphosphate  (cytosol)
   Genes: WP_023007108.1

56. 3-oxoacyl-[acyl-carrier-protein] synthase (n-C12:0), EC 2.3.1.86
   Decanoyl-ACP (n-C10:0ACP) + H+ + Malonyl-[acyl-carrier protein] => 3-Oxododecanoyl-[acyl-carrier protein] + Acyl carrier protein + CO2  (cytosol)
   Genes: WP_089682207.1 or WP_089682317.1 or WP_089688493.1 or WP_089689173.1

57. 3-oxoacyl-[acyl-carrier-protein] reductase (n-C12:0), EC 2.3.1.86
   3-Oxododecanoyl-[acyl-carrier protein] + H+ + NADPH <=> (R)-3-Hydroxydodecanoyl-[acyl-carrier protein] + NADP+  (cytosol)
   Genes: WP_089682316.1 or WP_089684017.1 or WP_089685276.1

58. 3-hydroxyacyl-[acyl-carrier-protein] dehydratase (n-C12:0), EC 4.2.1.59
   (R)-3-Hydroxydodecanoyl-[acyl-carrier protein] => H2O + Trans-Dodec-2-enoyl-[acyl-carrier protein]  (cytosol)
   Genes: WP_089683878.1 or WP_089688491.1

59. Enoyl-[acyl-carrier-protein] reductase (NADPH) (n-C12:0), EC 2.3.1.86
   H+ + NADPH + Trans-Dodec-2-enoyl-[acyl-carrier protein] => Dodecanoyl-ACP (n-C12:0ACP) + NADP+  (cytosol)

60. Fatty-acyl-ACP hydrolase, EC 3.1.2.21
   Dodecanoyl-ACP (n-C12:0ACP) + H2O => Acyl carrier protein + Dodecanoate (n-C12:0) + H+  (cytosol)
   Genes: WP_089686018.1

61. Acyl-[acyl-carrier-protein] synthetase  (n-C8:0), EC 6.2.1.
   Acyl carrier protein + ATP + Octanoate (n-C8:0) => AMP + Octanoyl-ACP (n-C8:0ACP) + Diphosphate  (cytosol)
   Genes: WP_023007108.1

62. Fatty-acyl-ACP hydrolase, EC 3.1.2.21
   H2O + Octanoyl-ACP (n-C8:0ACP) => Acyl carrier protein + H+ + Octanoate (n-C8:0)  (cytosol)
   Genes: WP_089686018.1

63. Fatty-acyl-ACP hydrolase, EC 3.1.2.21
   Decanoyl-ACP (n-C10:0ACP) + H2O => Acyl carrier protein + Decanoate (n-C10:0) + H+  (cytosol)
   Genes: WP_089686018.1

64. D-alanine-D-alanine ligase (reversible), EC 6.3.2.4
   2 D-Alanine + ATP <=> ADP + D-Alanyl-D-alanine + H+ + Phosphate  (cytosol)
   Genes: WP_089686347.1

65. UDP-N-acetylmuramoyl-L-alanyl-D-glutamyl-meso-2,6-diaminopimeloyl-D-alanyl-D-alanine synthetase, EC 6.3.2.10
   D-Alanyl-D-alanine + ATP + UDP-N-acetylmuramoyl-L-alanyl-D-gamma-glutamyl-meso-2,6-diaminopimelate => ADP + H+ + Phosphate + UDP-N-acetylmuramoyl-L-alanyl-D-glutamyl-meso-2,6-diaminopimeloyl-D-alanyl-D-alanine  (cytosol)
   Genes: WP_089686357.1

66. Phospho-N-acetylmuramoyl-pentapeptide-transferase (meso-2,6-diaminopimelate), EC 2.7.8.13
   Undecaprenyl phosphate + UDP-N-acetylmuramoyl-L-alanyl-D-glutamyl-meso-2,6-diaminopimeloyl-D-alanyl-D-alanine => Undecaprenyl-diphospho-N-acetylmuramoyl-L-alanyl-D-glutamyl-meso-2,6-diaminopimeloyl-D-alanyl-D-alanine + UMP  (cytosol)
   Genes: WP_089686355.1

67. UDP-N-acetylglucosamine-N-acetylmuramyl-(pentapeptide)pyrophosphoryl-undecaprenol N-acetylglucosamine transferase, EC 2.4.1.227
   UDP-N-acetyl-D-glucosamine + Undecaprenyl-diphospho-N-acetylmuramoyl-L-alanyl-D-glutamyl-meso-2,6-diaminopimeloyl-D-alanyl-D-alanine => H+ + Undecaprenyl-diphospho-N-acetylmuramoyl-(N-acetylglucosamine)-L-ala-D-glu-meso-2,6-diaminopimeloyl-D-ala-D-ala + UDP  (cytosol)
   Genes: WP_089686351.1

68. Ethanolamine ammonia-lyase, EC 4.3.1.7
   Ethanolamine => Acetaldehyde + Ammonium  (cytosol)

69. Fatty-acid-CoA ligase (decanoate transport via vectoral Co-A coupling)
   ATP [cytosol] + CoA [cytosol] + Decanoate (n-C10:0) [periplasm] + H+ [periplasm] => AMP [cytosol] + Decanoyl-CoA (n-C10:0CoA) [cytosol] + H+ [cytosol] + Diphosphate [cytosol]
   Genes: WP_089682203.1 or WP_089682244.1 or WP_089685461.1 or WP_089687159.1 or WP_089689116.1

70. Fatty-acid-CoA thioesterase (decanoate), EC 3.1.2.2
   Decanoyl-CoA (n-C10:0CoA) + H2O => CoA + Decanoate (n-C10:0) + H+  (cytosol)
   Genes: WP_089683516.1

71. Fatty-acid-CoA ligase (dodecanoate transport via vectoral Co-A coupling)
   ATP [cytosol] + CoA [cytosol] + Dodecanoate (n-C12:0) [periplasm] + H+ [periplasm] => AMP [cytosol] + Dodecanoyl-CoA (n-C12:0CoA) [cytosol] + H+ [cytosol] + Diphosphate [cytosol]
   Genes: WP_089682203.1 or WP_089682244.1 or WP_089685461.1 or WP_089687159.1 or WP_089689116.1

72. Fatty-acid-CoA thioesterase (dodecanoate), EC 3.1.2.2
   Dodecanoyl-CoA (n-C12:0CoA) + H2O => CoA + Dodecanoate (n-C12:0) + H+  (cytosol)
   Genes: WP_089683516.1

73. Fatty-acid-CoA ligase (tetradecanoate transport via vectoral Co-A coupling)
   ATP [cytosol] + CoA [cytosol] + H+ [periplasm] + Tetradecanoate (n-C14:0) [periplasm] => AMP [cytosol] + H+ [cytosol] + Diphosphate [cytosol] + Tetradecanoyl-CoA (n-C14:0CoA) [cytosol]
   Genes: WP_089682203.1 or WP_089682244.1 or WP_089685461.1 or WP_089687159.1 or WP_089689116.1

74. Fatty-acid-CoA thioesterase (tetradecanoate), EC 3.1.2.2
   H2O + Tetradecanoyl-CoA (n-C14:0CoA) => CoA + H+ + Tetradecanoate (n-C14:0)  (cytosol)
   Genes: WP_089683516.1 or WP_089686998.1

75. Fatty-acid-CoA ligase (tetradecenoate transport via vectoral Co-A coupling)
   ATP [cytosol] + CoA [cytosol] + H+ [periplasm] + Tetradecenoate (n-C14:1) [periplasm] => AMP [cytosol] + H+ [cytosol] + Diphosphate [cytosol] + Tetradecenoyl-CoA (n-C14:1CoA) [cytosol]
   Genes: WP_089682203.1 or WP_089685461.1 or WP_089687159.1 or WP_089689116.1

76. Fatty-acid-CoA thioesterase (tetradecenoate)
   H2O + Tetradecenoyl-CoA (n-C14:1CoA) => CoA + H+ + Tetradecenoate (n-C14:1)  (cytosol)
   Genes: WP_089683516.1

77. Fatty-acid-CoA ligase (hexadecanoate transport via vectoral Co-A coupling)
   ATP [cytosol] + CoA [cytosol] + H+ [periplasm] + Hexadecanoate (n-C16:0) [periplasm] => AMP [cytosol] + H+ [cytosol] + Palmitoyl-CoA (n-C16:0CoA) [cytosol] + Diphosphate [cytosol]
   Genes: WP_089682203.1 or WP_089682244.1 or WP_089685461.1 or WP_089687159.1 or WP_089689116.1

78. Fatty-acid-CoA thioesterase (hexadecanoate), EC 3.1.2.22
   H2O + Palmitoyl-CoA (n-C16:0CoA) => CoA + H+ + Hexadecanoate (n-C16:0)  (cytosol)
   Genes: WP_089683516.1 or WP_089686998.1

79. Fatty-acid-CoA ligase (hexadecenoate transport via vectoral Co-A coupling)
   ATP [cytosol] + CoA [cytosol] + H+ [periplasm] + Hexadecenoate (n-C16:1) [periplasm] => AMP [cytosol] + H+ [cytosol] + Hexadecenoyl-CoA (n-C16:1CoA) [cytosol] + Diphosphate [cytosol]
   Genes: WP_089682203.1 or WP_089685461.1 or WP_089687159.1 or WP_089689116.1

80. Fatty-acid-CoA thioesterase (hexadecenoate)
   H2O + Hexadecenoyl-CoA (n-C16:1CoA) => CoA + H+ + Hexadecenoate (n-C16:1)  (cytosol)
   Genes: WP_089683516.1 or WP_089686998.1

81. Fatty-acid-CoA ligase (octadecanoate transport via vectoral Co-A coupling)
   ATP [cytosol] + CoA [cytosol] + H+ [periplasm] + Octadecanoate (n-C18:0) [periplasm] => AMP [cytosol] + H+ [cytosol] + Diphosphate [cytosol] + Stearoyl-CoA (n-C18:0CoA) [cytosol]
   Genes: WP_089682203.1 or WP_089685461.1 or WP_089687159.1 or WP_089689116.1

82. Fatty-acid-CoA thioesterase (octadecanoate), EC 3.1.2.2
   H2O + Stearoyl-CoA (n-C18:0CoA) => CoA + H+ + Octadecanoate (n-C18:0)  (cytosol)
   Genes: WP_089683516.1

83. Fatty-acid-CoA ligase (octadecenoate transport via vectoral Co-A coupling)
   ATP [cytosol] + CoA [cytosol] + H+ [periplasm] + Octadecenoate (n-C18:1) [periplasm] => AMP [cytosol] + H+ [cytosol] + Octadecenoyl-CoA (n-C18:1CoA) [cytosol] + Diphosphate [cytosol]
   Genes: WP_089682203.1 or WP_089685461.1 or WP_089687159.1 or WP_089689116.1

84. Fatty-acid-CoA thioesterase (octadecenoate)
   H2O + Octadecenoyl-CoA (n-C18:1CoA) => CoA + H+ + Octadecenoate (n-C18:1)  (cytosol)
   Genes: WP_089683516.1

85. Fatty-acid-CoA ligase (hexanoate transport via vectoral Co-A coupling)
   ATP [cytosol] + CoA [cytosol] + H+ [periplasm] + Hexanoate (n-C6:0) [periplasm] => AMP [cytosol] + H+ [cytosol] + Hexanoyl-CoA (n-C6:0CoA) [cytosol] + Diphosphate [cytosol]
   Genes: WP_089682203.1 or WP_089682244.1 or WP_089685461.1 or WP_089687159.1 or WP_089689116.1

86. Fatty-acid-CoA thioesterase (hexanoate)
   H2O + Hexanoyl-CoA (n-C6:0CoA) => CoA + H+ + Hexanoate (n-C6:0)  (cytosol)
   Genes: WP_089683516.1

87. Fatty-acid-CoA ligase (octanoate transport via vectoral Co-A coupling)
   ATP [cytosol] + CoA [cytosol] + H+ [periplasm] + Octanoate (n-C8:0) [periplasm] => AMP [cytosol] + H+ [cytosol] + Octanoyl-CoA (n-C8:0CoA) [cytosol] + Diphosphate [cytosol]
   Genes: WP_089682203.1 or WP_089682244.1 or WP_089685461.1 or WP_089687159.1 or WP_089689116.1

88. Fatty-acid-CoA thioesterase (octanoate)
   H2O + Octanoyl-CoA (n-C8:0CoA) => CoA + H+ + Octanoate (n-C8:0)  (cytosol)
   Genes: WP_089683516.1

89. Glucosamine-1-phosphate N-acetyltransferase, EC 2.3.1.157
   Acetyl-CoA + D-Glucosamine 1-phosphate => N-Acetyl-D-glucosamine 1-phosphate + CoA + H+  (cytosol)
   Genes: WP_089682668.1

90. UDP-N-acetylglucosamine diphosphorylase, EC 2.7.7.23
   N-Acetyl-D-glucosamine 1-phosphate + H+ + UTP => Diphosphate + UDP-N-acetyl-D-glucosamine  (cytosol)
   Genes: WP_089682668.1

91. UDP-N-acetylglucosamine 1-carboxyvinyltransferase, EC 2.5.1.7
   Phosphoenolpyruvate + UDP-N-acetyl-D-glucosamine => Phosphate + UDP-N-acetyl-3-O-(1-carboxyvinyl)-D-glucosamine  (cytosol)
   Genes: WP_089686398.1

92. UDP-N-acetylenolpyruvoylglucosamine reductase, EC 1.3.1.98
   H+ + NADPH + UDP-N-acetyl-3-O-(1-carboxyvinyl)-D-glucosamine => NADP+ + UDP-N-acetylmuramate  (cytosol)
   Genes: WP_089682296.1

93. UDP-N-acetylmuramoyl-L-alanine synthetase, EC 6.3.2.8
   L-Alanine + ATP + UDP-N-acetylmuramate => ADP + H+ + Phosphate + UDP-N-acetylmuramoyl-L-alanine  (cytosol)
   Genes: WP_089686349.1

94. UDP-N-acetylmuramoyl-L-alanyl-D-glutamate synthetase, EC 6.3.2.9
   ATP + D-Glutamate + UDP-N-acetylmuramoyl-L-alanine => ADP + H+ + Phosphate + UDP-N-acetylmuramoyl-L-alanyl-D-glutamate  (cytosol)
   Genes: WP_089686584.1

95. UDP-N-acetylmuramoyl-L-alanyl-D-glutamyl-meso-2,6-diaminopimelate synthetase, EC 6.3.2.13
   Meso-2,6-Diaminoheptanedioate + ATP + UDP-N-acetylmuramoyl-L-alanyl-D-glutamate => ADP + H+ + Phosphate + UDP-N-acetylmuramoyl-L-alanyl-D-gamma-glutamyl-meso-2,6-diaminopimelate  (cytosol)
   Genes: WP_089686359.1

96. UTP-glucose-1-phosphate uridylyltransferase (irreversible), EC 2.7.7.9
   D-Glucose 1-phosphate + H+ + UTP => Diphosphate + UDPglucose  (cytosol)
   Genes: WP_089684119.1

97. UDPglucose 6-dehydrogenase, EC 1.1.1.22
   H2O + 2 NAD+ + UDPglucose => 3 H+ + 2 NADH + UDP-D-glucuronate  (cytosol)
   Genes: WP_089683458.1 or WP_089683467.1

98. Glutamine-fructose-6-phosphate transaminase, EC 2.6.1.16
   D-Fructose 6-phosphate + L-Glutamine => D-Glucosamine 6-phosphate + L-Glutamate  (cytosol)
   Genes: WP_089682667.1

99. Phosphoglucosamine mutase, EC 5.4.2.10
   D-Glucosamine 1-phosphate <=> D-Glucosamine 6-phosphate  (cytosol)
   Genes: WP_089688744.1

100. Glutamate racemase, EC 5.1.1.3
   D-Glutamate <=> L-Glutamate  (cytosol)
   Genes: WP_089682065.1

101. Mannose-1-phosphate guanylyltransferase (GDP), EC 2.7.7.22
   GDP + H+ + D-Mannose 1-phosphate => GDP-D-mannose + Phosphate  (cytosol)
   Genes: WP_089687174.1

102. GDP-mannose mannosyl hydrolase
   GDP-D-mannose + H2O => GDP + H+ + D-Mannose  (cytosol)

103. Murein D,D-carboxypeptidase (murein5px4p) (periplasm), EC 3.4.16.4
   H2O + Two disacharide linked murein units, pentapeptide crosslinked tetrapeptide (A2pm->D-ala) (middle of chain) => D-Alanine + Two disacharide linked murein units, tetrapeptide corsslinked tetrapeptide (A2pm->D-ala) (middle of chain)  (extracellular space)
   Genes: WP_089683109.1

104. Murein D,D-carboxypeptidase (murein5px4px4p) (periplasm), EC 3.4.16.4
   H2O + Three disacharide linked murein units (pentapeptide crosslinked tetrapeptide (A2pm->D-ala) tetrapeptide corsslinked tetrapeptide (A2pm->D-ala)) (middle of chain) => D-Alanine + Three disacharide linked murein units (tetrapeptide crosslinked tetrapeptide (A2pm->D-ala) & tetrapeptide corsslinked tetrapeptide (A2pm->D-ala)) (middle of chain)  (extracellular space)
   Genes: WP_089683109.1

105. Murein D,D-carboxypeptidase (murein5p5p) (periplasm), EC 3.4.16.4
   H2O + Two linked disacharide pentapeptide murein units (uncrosslinked, middle of chain) => D-Alanine + Two linked disacharide pentapeptide and tetrapeptide murein units (uncrosslinked, middle of chain)  (extracellular space)
   Genes: WP_089683109.1

106. Murein D,D-carboxypeptidase (murein5p4p) (periplasm), EC 3.4.16.4
   H2O + Two linked disacharide pentapeptide and tetrapeptide murein units (uncrosslinked, middle of chain) => D-Alanine + Two linked disacharide tetrapeptide murein units (uncrosslinked, middle of chain)  (extracellular space)
   Genes: WP_089683109.1

107. Murein D,D-carboxypeptidase (murein5p3p) (periplasm), EC 3.4.16.4
   H2O + Two linked disacharide pentapeptide and tripeptide murein units (uncrosslinked, middle of chain) => D-Alanine + Two linked disacharide tetrapeptide and tripeptide murein units (uncrosslinked, middle of chain)  (extracellular space)
   Genes: WP_089683109.1

108. Myo-inositol 1-phosphatase, EC 3.1.3.25
   H2O + 1D-myo-Inositol 1-phosphate => Myo-Inositol + Phosphate  (cytosol)
   Genes: WP_089684677.1 or WP_089688070.1

109. Phospholipase A (phosphatidylglycerol)
   H2O + 0.02 Phosphatidylglycerol (Ecoli) => H+ + 0.36 Hexadecanoate (n-C16:0) + 0.07 Hexadecenoate (n-C16:1) + 0.5 Octadecenoate (n-C18:1) + 0.02 Tetradecanoate (n-C14:0) + 0.05 Tetradecenoate (n-C14:1) + 0.02 Acyl-glycerophosphoglycerol (E.coli)  (cytosol)
   Genes: WP_089682561.1

110. Lysophospholipase L (acyl-glycerophosphoglycerol)
   H2O + 0.02 Acyl-glycerophosphoglycerol (E.coli) => Glycerophosphoglycerol + H+ + 0.36 Hexadecanoate (n-C16:0) + 0.07 Hexadecenoate (n-C16:1) + 0.5 Octadecenoate (n-C18:1) + 0.02 Tetradecanoate (n-C14:0) + 0.05 Tetradecenoate (n-C14:1)  (cytosol)

111. Undecaprenyl-diphosphatase
   H2O + Undecaprenyl diphosphate => H+ + Phosphate + Undecaprenyl phosphate  (cytosol)
   Genes: WP_089682672.1 or WP_089684579.1

112. Undecaprenyl phosphate 4-amino-4-deoxy L-arabinose synthase
   Undecaprenyl phosphate + Uridine 5''-diphospho-{beta}-4-deoxy-4-amino-L-arabinose => Undecaprenyl phosphate-4-amino-4-deoxy-L-arabinose + UDP  (cytosol)

113. Undecaprenyl-diphosphatase (periplasm)
   H2O + Undecaprenyl diphosphate => H+ + Phosphate + Undecaprenyl phosphate  (extracellular space)
   Genes: WP_089682672.1